AGORA2 Alistipes ihumii AP11: Beta-alanine metabolism
Organism: Alistipes ihumii AP11
4 reactions and 2 genes.

reaction | equation | compartment | EC | gene rule | PMID
Aminobutyraldehyde Dehydrogenase | 4-Aminobutanal + H2O + NAD+ → 4-Aminobutanoate + 2 H+ + NADH | cytosol | 1.2.1.-, 1.2.1.19, 1.2.1.3 | BN352_RS07820 | -
4-Aminobutyraldehyde:nad[c]+ oxidoreductase | 4-Aminobutanal + H2O + NADP+ ⇌ 4-Aminobutanoate + 2 H+ + NADPH | cytosol | 1.2.1.3 | BN352_RS07820 | -
Aspartate 1-Decarboxylase | L-aspartate + H+ → beta-alanine + CO2 | cytosol | 4.1.1.11, 4.1.1.15 | BN352_RS10390 | -
Beta-Aminopropion Aldehyde:NAD+ Oxidoreductase | beta-Aminopropion aldehyde + H2O + NAD+ → beta-alanine + 2 H+ + NADH | cytosol | - | BN352_RS07820 | -